FoF1-type ATP synthase in Wielerella bovis 08LB461

Genome GCF_022354425.1 (Betaproteobacteria); 9 of 12 orthologous groups present.

- AtpA, FoF1-type ATP synthase, alpha subunit (COG0056; EC 7.1.2.2): MIS33_RS02170 (WP_249447157.1, 515 aa)
- AtpD, FoF1-type ATP synthase, beta subunit (COG0055; EC 7.1.2.2): MIS33_RS02180 (WP_249443042.1, 465 aa)
- AtpG, FoF1-type ATP synthase, gamma subunit (COG0224; EC 7.1.2.2): MIS33_RS02175 (WP_249443041.1, 290 aa)
- AtpH, FoF1-type ATP synthase, delta subunit (COG0712; EC 7.1.2.2): MIS33_RS02165 (WP_249443039.1, 182 aa)
- AtpC, FoF1-type ATP synthase, epsilon subunit (COG0355; EC 7.1.2.2): MIS33_RS02185 (WP_249444447.1, 140 aa)
- AtpB, FoF1-type ATP synthase, membrane subunit a (COG0356; EC 7.1.2.2): MIS33_RS02150 (WP_249443036.1, 295 aa)
- AtpF, FoF1-type ATP synthase, membrane subunit b or b' (COG0711; EC 7.1.2.2): MIS33_RS02160 (WP_249444444.1, 156 aa)
- AtpE, FoF1-type ATP synthase, membrane subunit c/Archaeal/vacuolar-type H+-ATPase, subunit K (COG0636; EC 7.1.2.2): MIS33_RS02155 (WP_249443037.1, 78 aa)
- AtpI, FoF1-type ATP synthase accessory protein AtpI (COG3312; EC 7.1.2.2): MIS33_RS02145 (WP_249443035.1, 116 aa)
Not found in this genome: AtpZ (COG5336), Atp1 (COG5756), AtpR (COG5757)
